UDP-alpha-D-xylose biosynthesis in Pirellula staleyi DSM 6068

Class: Nucleotide-sugar biosynthesis. Proteins placed by automatic annotation (unreviewed entries).

Other members. Genes: Psta_4699 (D2R810), Psta_2880 (D2R8K4)
